Organism: Paraburkholderia largidicola. Proteins placed by automatic annotation (unreviewed entries).

Sub-pathway: phosphatidate from CDP-diacylglycerol
Step 1 of 1: CDP-diacylglycerol diphosphatase (EC 3.6.1.26). Genes: cdh (PPGU16_41740, A0A7I8BQP9)
  a CDP-1,2-diacyl-sn-glycerol + H2O = a 1,2-diacyl-sn-glycero-3-phosphate + CMP + 2 H(+) [RHEA:15221]

Pathway: CDP-diacylglycerol degradation (phospholipid metabolism) in Paraburkholderia largidicola.
